EMBL GEMs Halomonas subterranea CGMCC 1 6495: Methionine Metabolism
Organism: Halomonas subterranea CGMCC 1 6495
16 reactions and 16 genes.
The model file names no subsystems; reactions are grouped by the subsystem or pathway that their identifiers have in BiGG, VMH, KEGG or MetaCyc, so a group may be only a fragment of its pathway.

1. Cystathionine b-lyase, EC 4.4.1.8
   L-Cystathionine + H2O => L-Homocysteine + Ammonium + Pyruvate  (cytosol)
   Genes: WP_092824096.1 or WP_092828817.1

2. Homocysteine S-methyltransferase, EC 2.1.1.10
   S-Adenosyl-L-methionine + L-Homocysteine => S-Adenosyl-L-homocysteine + H+ + L-Methionine  (cytosol)
   Genes: WP_092828349.1

3. S-adenosylhomocysteine nucleosidase, EC 3.2.2.9
   S-Adenosyl-L-homocysteine + H2O => Adenine + S-Ribosyl-L-homocysteine  (cytosol)
   Genes: WP_092828385.1

4. S-ribosylhomocysteine cleavage enzyme, EC 4.4.1.21
   S-Ribosyl-L-homocysteine => 4,5-dihydroxy-2,3-pentanedione + L-Homocysteine  (cytosol)
   Genes: WP_092826197.1

5. 4,5-dihydroxy-2,3-pentanedione cyclization (spontaneous)
   4,5-dihydroxy-2,3-pentanedione => (2R,4S)-2-methyl-2,4-dihydroxydihydrofuran-3-one  (cytosol)
   Genes: none (spontaneous)

6. (2R,4S)-2-methyl-2,3,3,4-tetrahydroxytetrahydrofuran synthesis (spontaneous)
   H2O + (2R,4S)-2-methyl-2,4-dihydroxydihydrofuran-3-one => (2R,4S)-2-methyl-2,3,3,4-tetrahydroxytetrahydrofuran  (cytosol)
   Genes: none (spontaneous)

7. Methionine synthase, EC 2.1.1.13
   5-Methyltetrahydrofolate + L-Homocysteine => H+ + L-Methionine + 5,6,7,8-Tetrahydrofolate  (cytosol)
   Genes: WP_092826442.1 or WP_092828480.1

8. Methionine adenosyltransferase, EC 2.5.1.6
   ATP + H2O + L-Methionine => S-Adenosyl-L-methionine + Phosphate + Diphosphate  (cytosol)
   Genes: WP_092830969.1

9. Cytosine 5 methyltransferase, EC 2.1.1.37
   S-Adenosyl-L-methionine + Cytosine <=> S-Adenosyl-L-homocysteine + H+ + 5-Methylcytosine  (cytosol)

10. Methionine oxidation (spontaneous)
   Hydrogen peroxide + L-Methionine => H2O + L-Methionine Sulfoxide  (cytosol)
   Genes: none (spontaneous)

11. L-methionine-S-oxide reductase, EC 1.8.4.14
   L-Methionine Sulfoxide + Reduced thioredoxin => H2O + L-Methionine + Oxidized thioredoxin  (cytosol)
   Genes: (WP_066316726.1 and WP_092828452.1) or (WP_066322112.1 and WP_092828452.1) or (WP_092827287.1 and WP_092828452.1)

12. Methionine oxidation 2 (spontaneous)
   Hydrogen peroxide + L-Methionine => H2O + L-methionine-R-sulfoxide  (cytosol)
   Genes: none (spontaneous)

13. L-methionine-R-sulfoxide reductase, EC 1.8.4.14
   L-methionine-R-sulfoxide + Reduced thioredoxin => H2O + L-Methionine + Oxidized thioredoxin  (cytosol)
   Genes: WP_066317941.1 or (WP_066316726.1 and WP_066317941.1) or (WP_066317941.1 and WP_066322112.1) or (WP_066317941.1 and WP_092827287.1)

14. METS, EC 2.1.1.13
   5-Methyltetrahydrofolate + L-Homocysteine => L-Methionine + 5,6,7,8-Tetrahydrofolate  (cytosol)
   Genes: WP_092826442.1 or WP_092828480.1

15. Homoserine O trans acetylase, EC 2.3.1.31
   Acetyl-CoA + L-Homoserine <=> CoA + O Acetyl L homoserine  (cytosol)
   Genes: WP_066316286.1 and WP_092827074.1

16. O acetylhomoserine  thiol  lyase, EC 2.5.1.49
   Hydrogen sulfide + O Acetyl L homoserine => Acetate + H+ + L-Homocysteine  (cytosol)
   Genes: WP_092824571.1 or WP_092828817.1